MapMan bin: Photosynthesis > photophosphorylation > photosystem I > assembly and maintenance > assembly factor (PPD1)
Species: Selaginella moellendorffii
Database: MapMan bin assignment (PLAZA 5.0)
Identifier: 1.1.4.3.2
Parent bin: Photosynthesis > photophosphorylation > photosystem I > assembly and maintenance

Genes assigned to this bin (1):
- SMO203G0012
